A6KCC4
Organism: Rattus norvegicus (translated from human by orthology)
Evidence: text mining, prediction, high-throughput screens or automatic expansion of pathway diagrams; not curated as such by hand
Identifier: A6KCC4

Text-mined or predicted regulation:
1. A6IPW7 induces transcription of A6KCC4 [ExTRI; PMID 15829514]
2. Egr2 (E3 SUMO-protein ligase EGR2) induces transcription of A6KCC4 [GEREDB; PMID 16923174]
3. Nr5a1 (Steroidogenic factor 1) induces transcription of A6KCC4 [ExTRI; PMID 15829514]
4. Pou3f1 induces transcription of A6KCC4 [ExTRI; PMID 11746771]
5. Sox10 (Transcription factor SOX-10) induces transcription of A6KCC4 [ExTRI; PMID 22514309]
6. Transcription factors without a cited paper, each regulates transcription of A6KCC4: A0A8I5ZMQ8, Egr1, Ets1, Fos, Gata2, Gata3 [PAZAR, DoRothEA confidence D]